Organism: Prunus mume
Source: PlantRegMap
Method: promoter scan with the factor's binding motif, no further support

Genes with the motif in their promoter (524):
LOC103318558, LOC103318559, LOC103318679, LOC103318893, LOC103319006, LOC103319104, LOC103319137, LOC103319355, LOC103319385, LOC103319489, LOC103319537, LOC103319570, LOC103319591, LOC103319623, LOC103319640, LOC103319754, LOC103319795, LOC103319808, LOC103319838, LOC103319879, LOC103320003, LOC103320011, LOC103320376, LOC103320468, LOC103320730,
LOC103320750, LOC103320763, LOC103320797, LOC103320913, LOC103320914, LOC103320921, LOC103320959, LOC103321030, LOC103321084, LOC103321124, LOC103321132, LOC103321138, LOC103321165, LOC103321234, LOC103321273, LOC103321307, LOC103321323, LOC103321336, LOC103321384, LOC103321412, LOC103321414, LOC103321418, LOC103321430, LOC103321484, LOC103321485,
LOC103321517, LOC103321587, LOC103321737, LOC103321741, LOC103321790, LOC103321838, LOC103321879, LOC103321952, LOC103322049, LOC103322101, LOC103322134, LOC103322137, LOC103322181, LOC103322223, LOC103322242, LOC103322318, LOC103322323, LOC103322368, LOC103322416, LOC103322423, LOC103322504, LOC103322522, LOC103322634, LOC103322803, LOC103322830,
LOC103322878, LOC103323001, LOC103323019, LOC103323091, LOC103323103, LOC103323121, LOC103323220, LOC103323243, LOC103323300, LOC103323307, LOC103323356, LOC103323383, LOC103323440, LOC103323532, LOC103323602, LOC103323702, LOC103323853, LOC103323865, LOC103323888, LOC103323898, LOC103323918, LOC103324034, LOC103324036, LOC103324049, LOC103324104,
LOC103324230, LOC103324257, LOC103324319, LOC103324369, LOC103324513, LOC103324534, LOC103324554, LOC103324558, LOC103324566, LOC103324674, LOC103324700, LOC103324715, LOC103324730, LOC103324782, LOC103324788, LOC103324803, LOC103324843, LOC103324952, LOC103325039, LOC103325041, LOC103325296, LOC103325301, LOC103325348, LOC103325487, LOC103325676,
LOC103325688, LOC103325732, LOC103325736, LOC103325762, LOC103325778, LOC103325796, LOC103325823, LOC103325932, LOC103325941, LOC103325946, LOC103325997, LOC103326077, LOC103326085, LOC103326189, LOC103326193, LOC103326214, LOC103326235, LOC103326239, LOC103326246, LOC103326283, LOC103326293, LOC103326308, LOC103326344, LOC103326356, LOC103326369,
LOC103326521, LOC103326578, LOC103326604, LOC103326686, LOC103326706, LOC103326747, LOC103326761, LOC103326767, LOC103326780, LOC103326855, LOC103326857, LOC103326899, LOC103327031, LOC103327090, LOC103327291, LOC103327365, LOC103327372, LOC103327421, LOC103327431, LOC103327438, LOC103327446, LOC103327463, LOC103327598, LOC103327604, LOC103327646,
LOC103327647, LOC103327666, LOC103327685, LOC103327802, LOC103327882, LOC103327953, LOC103328009, LOC103328034, LOC103328134, LOC103328300, LOC103328334, LOC103328382, LOC103328486, LOC103328505, LOC103328556, LOC103328591, LOC103328593, LOC103328595, LOC103328604, LOC103328669, LOC103328682, LOC103328824, LOC103328883, LOC103328897, LOC103329019,
LOC103329040, LOC103329123, LOC103329167, LOC103329202, LOC103329291, LOC103329386, LOC103329626, LOC103329627, LOC103329629, LOC103329630, LOC103329632, LOC103329636, LOC103329647, LOC103329732, LOC103330005, LOC103330125, LOC103330228, LOC103330293, LOC103330303, LOC103330317, LOC103330320, LOC103330343, LOC103330344, LOC103330360, LOC103330470,
LOC103330474, LOC103330579, LOC103330584, LOC103330585, LOC103330609, LOC103330670, LOC103330796, LOC103330811, LOC103330986, LOC103331023, LOC103331037, LOC103331052, LOC103331111, LOC103331181, LOC103331400, LOC103331531, LOC103331573, LOC103331610, LOC103331700, LOC103331778, LOC103331806, LOC103331813, LOC103331942, LOC103332093, LOC103332118,
LOC103332263, LOC103332268, LOC103332332, LOC103332339, LOC103332413, LOC103332521, LOC103332564, LOC103332567, LOC103332571, LOC103332620, LOC103332669, LOC103332697, LOC103332752, LOC103332754, LOC103332755, LOC103332843, LOC103332855, LOC103332883, LOC103332973, LOC103332974, LOC103332993, LOC103333081, LOC103333114, LOC103333150, LOC103333151,
LOC103333191, LOC103333222, LOC103333253, LOC103333363, LOC103333371, LOC103333396, LOC103333408, LOC103333536, LOC103333568, LOC103333596, LOC103333604, LOC103333627, LOC103333651, LOC103333671, LOC103333675, LOC103333768, LOC103333864, LOC103333894, LOC103333959, LOC103334002, LOC103334006, LOC103334096, LOC103334143, LOC103334182, LOC103334205,
LOC103334221, LOC103334333, LOC103334392, LOC103334405, LOC103334490, LOC103334623, LOC103334636, LOC103334768, LOC103334898, LOC103334941, LOC103334960, LOC103334970, LOC103335045, LOC103335102, LOC103335109, LOC103335191, LOC103335274, LOC103335464, LOC103335492, LOC103335499, LOC103335523, LOC103335685, LOC103335800, LOC103335811, LOC103335830,
LOC103335880, LOC103335924, LOC103335938, LOC103336119, LOC103336199, LOC103336304, LOC103336432, LOC103336499, LOC103336554, LOC103336583, LOC103336641, LOC103336642, LOC103336668, LOC103336711, LOC103336784, LOC103336853, LOC103336871, LOC103336914, LOC103336915, LOC103336936, LOC103337099, LOC103337135, LOC103337180, LOC103337181, LOC103337364,
LOC103337406, LOC103337414, LOC103337440, LOC103337463, LOC103337700, LOC103337828, LOC103337897, LOC103337942, LOC103337962, LOC103338060, LOC103338071, LOC103338142, LOC103338148, LOC103338217, LOC103338324, LOC103338345, LOC103338389, LOC103338412, LOC103338485, LOC103338537, LOC103338691, LOC103338721, LOC103338835, LOC103338844, LOC103338907,
LOC103338963, LOC103339018, LOC103339232, LOC103339234, LOC103339253, LOC103339292, LOC103339306, LOC103339313, LOC103339325, LOC103339376, LOC103339406, LOC103339421, LOC103339425, LOC103339434, LOC103339466, LOC103339518, LOC103339575, LOC103339654, LOC103339704, LOC103339726, LOC103339763, LOC103339820, LOC103339829, LOC103339848, LOC103339860,
LOC103339893, LOC103339925, LOC103339927, LOC103339929, LOC103339985, LOC103340004, LOC103340142, LOC103340193, LOC103340216, LOC103340298, LOC103340321, LOC103340334, LOC103340474, LOC103340477, LOC103340493, LOC103340506, LOC103340554, LOC103340612, LOC103340616, LOC103340663, LOC103340669, LOC103340786, LOC103340816, LOC103340856, LOC103340860,
LOC103340988, LOC103341026, LOC103341037, LOC103341069, LOC103341082, LOC103341086, LOC103341117, LOC103341188, LOC103341189, LOC103341267, LOC103341383, LOC103341426, LOC103341488, LOC103341594, LOC103341596, LOC103341654, LOC103341766, LOC103341777, LOC103341784, LOC103341932, LOC103341947, LOC103341985, LOC103342019, LOC103342032, LOC103342040,
LOC103342047, LOC103342053, LOC103342099, LOC103342124, LOC103342155, LOC103342230, LOC103342321, LOC103342328, LOC103342336, LOC103342352, LOC103342442, LOC103342475, LOC103342476, LOC103342605, LOC103342671, LOC103342685, LOC103342705, LOC103342733, LOC103342787, LOC103342846, LOC103343060, LOC103343099, LOC103343368, LOC103343395, LOC103343434,
LOC103343460, LOC103343516, LOC103343676, LOC103343715, LOC103343807, LOC103343865, LOC103343869, LOC103343915, LOC103343947, LOC103344039, LOC103344140, LOC103344165, LOC103344185, LOC103344337, LOC103344512, LOC103344514, LOC103344530, LOC103344590, LOC103344632, LOC103344654, LOC103344670, LOC103344708, LOC103344716, LOC107880125, LOC107880248,
LOC107880350, LOC107880398, LOC107880415, LOC107880504, LOC107880811, LOC107880822, LOC107880879, LOC107880881, LOC107880902, LOC107881110, LOC107881177, LOC107881186, LOC107881225, LOC107881415, LOC107881417, LOC107881466, LOC107881567, LOC107881581, LOC107881619, LOC107881870, TRNAL-UAA, TRNAN-GUU, TRNAP-AGG, TRNAQ-UUG

Regulon: LOC103336749 targets
